# Bacterial secretion system - Actinosynnema mirum
KEGG pathway ami03070
Organism: Actinosynnema mirum (Prokaryotes > Bacteria > Actinomycetota > Actinosynnema)
Genes are placed on KEGG's reference pathway by orthology. The organism may not use every step.
Class: Environmental Information Processing > Membrane transport

## Genes
Amir_1695: preprotein translocase subunit SecD [K03072]
Amir_6642: preprotein translocase subunit SecE [K03073]
Amir_1696: preprotein translocase subunit SecF [K03074]
Amir_5196: preprotein translocase subunit SecG [K03075]
Amir_6594: preprotein translocase subunit SecY [K03076]
Amir_5930: signal recognition particle subunit SRP54 [K03106; EC 3.6.5.4]
Amir_5945: fused signal recognition particle receptor [K03110]
Amir_2251: sec-independent protein translocase protein TatA [K03116]
Amir_0798: sec-independent protein translocase protein TatB [K03117]
Amir_2252: sec-independent protein translocase protein TatC [K03118]
Amir_1694: preprotein translocase subunit YajC [K03210]
Amir_1073: SecD/SecF fusion protein [K12257]
